Glyoxylate cycle in Serratia ficaria

Class: Carbohydrate metabolism. Proteins placed by automatic annotation (unreviewed entries).

Sub-pathway: (S)-malate from isocitrate
Step 2 of 2: malate synthase (EC 2.3.3.9). Genes: aceB (SAMEA4384070_04463, A0A240CEZ4)
  glyoxylate + acetyl-CoA + H2O = (S)-malate + CoA + H(+) [RHEA:18181]
